One subsystem of EMBL GEMs Acinetobacter gerneri DSM 14967 CIP 107464, a genome-scale metabolic model of Acinetobacter gerneri DSM 14967 CIP 107464: 3 reactions and 6 genes.
The model file names no subsystems; reactions are grouped by the subsystem or pathway that their identifiers have in BiGG, VMH, KEGG or MetaCyc, so a group may be only a fragment of its pathway.

- H2 + O2 + Phenylacetyl-CoA → 1,2-Dihydroxy-1,2-dihydrophenylacetyl-CoA in the cytosol. Phenylacetyl-CoA oxygenase/reductase, encoded by paaE and paaD and paaC and paaB and paaA.
- H+ + L-Phenylalanine → CO2 + Phenethylamine in the cytosol. L-Phenylalanine carboxy-lyase (EC 4.1.1.53), no gene assigned.
- H2O + O2 + Phenethylamine → Hydrogen peroxide + Ammonium + Phenylacetaldehyde in the cytosol. Phenethylamine oxidase (EC 1.4.3.6), encoded by tynA.

Genes: tynA, paaE, paaD, paaC, paaB, paaA

Subsystem: Phenylalanine metabolism